# Nitrogen metabolism - Methanogenium sp. S4BF
KEGG pathway mesb00910
Organism: Methanogenium sp. S4BF (Prokaryotes > Archaea > Methanobacteriota > Methanogenium)
The steps and any description are KEGG's general ones. This genome's genes are matched to them by orthology.
Class: Metabolism > Energy metabolism

## Reactions
* Nitrogen => Ammonia. 16 ATP + Nitrogen + 8 Reduced ferredoxin + 8 H+ + 16 H2O <=> 16 Orthophosphate + 16 ADP + 8 Oxidized ferredoxin + 2 Ammonia + Hydrogen (R05185, EC 1.18.6.1). Catalysed by nitrogenase molybdenum-iron protein alpha chain: nifD (L1S32_08735); nitrogenase iron protein NifH: cfbC (L1S32_07765), nifH (L1S32_08720); nitrogenase molybdenum-iron protein beta chain: L1S32_08740.
* Carbamoyl phosphate => Carbamate. ATP + Carbamate <=> ADP + Carbamoyl phosphate (R01395, EC 2.7.2.2). Catalysed by carbamate kinase: arcC (L1S32_08980).
* Ammonia => L-Glutamine. ATP + L-Glutamate + Ammonia <=> ADP + Orthophosphate + L-Glutamine (R00253, EC 6.3.1.2). Catalysed by glutamine synthetase: glnA (L1S32_01530).
* L-Glutamate <=> Ammonia. L-Glutamate + NAD+ + H2O <=> 2-Oxoglutarate + Ammonia + NADH + H+ (R00243, EC 1.4.1.3). Catalysed by glutamate dehydrogenase (NAD(P)+): L1S32_01580.
* L-Glutamate <=> Ammonia. L-Glutamate + NADP+ + H2O <=> 2-Oxoglutarate + Ammonia + NADPH + H+ (R00248, EC 1.4.1.13, 1.4.1.3). Catalysed by glutamate dehydrogenase (NAD(P)+): L1S32_01580; glutamate synthase (NADPH) small chain: gltA (L1S32_03290).
* L-Glutamine => L-Glutamate. 2 L-Glutamate + NADP+ <=> L-Glutamine + 2-Oxoglutarate + NADPH + H+ (R00114, EC 1.4.1.13). Catalysed by glutamate synthase (NADPH) small chain: gltA.
* CO2 => HCO3-. HCO3- + H+ <=> CO2 + H2O (R10092, EC 4.2.1.1). Catalysed by carbonic anhydrase: L1S32_05070, L1S32_08325.

## Modules complete in this genome
* Nitrogen fixation, nitrogen => ammonia (M00175)
